Organism: Sediminispirochaeta smaragdinae DSM 11293, genome GCF_000143985.1 (Spirochaetota); 3 of 8 orthologous groups of one pathway present.

- CysH, Phosphoadenylyl sulfate (PAPS) reductase (COG0175; EC 1.8.4.8): SPIRS_RS12635 (WP_013255077.1, 235 aa)
  [thioredoxin]-disulfide + sulfite + adenosine 3',5'-bisphosphate + 2 H(+) = [thioredoxin]-dithiol + 3'-phosphoadenylyl sulfate
- CysE, Serine acetyltransferase (COG1045; EC 2.3.1.30): SPIRS_RS08515 (WP_041866019.1, 300 aa)
  L-serine + acetyl-CoA = O-acetyl-L-serine + CoA
- CysK, Cysteine synthase (COG0031; EC 2.5.1.47): SPIRS_RS00575 (WP_013252734.1, 486 aa), SPIRS_RS06995 (WP_013253976.1, 487 aa), SPIRS_RS14900 (WP_013255512.1, 311 aa)
  O-acetyl-L-serine + hydrogen sulfide = L-cysteine + acetate
Not found in this genome: CysN (COG2895), MET3 (COG2046), CysC (COG0529), CysJ (COG0369), CysI (COG0155)

Pathway or system: Cysteine biosynthesis.
